Target: A6JFK5
Organism: Rattus norvegicus (translated from human by orthology)
Identifier: A6JFK5

Regulation collected from pathway and interaction resources:
1. E2f4 regulates transcription of A6JFK5 [HTRIdb; PMID 17531812]
2. Foxp3 regulates transcription of A6JFK5 [HTRIdb; PMID 20554955]